A KEGG organism pathway
Organism: Candidatus Blochmanniella camponoti (Prokaryotes > Bacteria > Enterobacteria > Blochmanniella)
Genes are placed on KEGG's reference pathway by orthology. The organism may not use every step.

## Reaction sequence 1
1) 2-Oxoglutarate + Enzyme N6-(lipoyl)lysine => [Dihydrolipoyllysine-residue succinyltransferase] S-succinyldihydrolipoyllysine. 2-Oxoglutarate + Thiamin diphosphate <=> 3-Carboxy-1-hydroxypropyl-ThPP + CO2 (R00621, EC 1.2.4.2). Catalysed by 2-oxoglutarate dehydrogenase E1 component: M9394_03285. Then: 3-Carboxy-1-hydroxypropyl-ThPP + Enzyme N6-(lipoyl)lysine <=> [Dihydrolipoyllysine-residue succinyltransferase] S-succinyldihydrolipoyllysine + Thiamin diphosphate (R03316, EC 1.2.4.2). Catalysed by 2-oxoglutarate dehydrogenase E1 component: M9394_03285. Alternatively: 2-Oxoglutarate + Enzyme N6-(lipoyl)lysine <=> [Dihydrolipoyllysine-residue succinyltransferase] S-succinyldihydrolipoyllysine + CO2 (R01700, EC 1.2.4.2). Catalysed by 2-oxoglutarate dehydrogenase E1 component: M9394_03285.
2) [Dihydrolipoyllysine-residue succinyltransferase] S-succinyldihydrolipoyllysine <=> Succinyl-CoA + Enzyme N6-(dihydrolipoyl)lysine. Succinyl-CoA + Enzyme N6-(dihydrolipoyl)lysine <=> CoA + [Dihydrolipoyllysine-residue succinyltransferase] S-succinyldihydrolipoyllysine (R02570, EC 2.3.1.61). Catalysed by 2-oxoglutarate dehydrogenase E2 component (dihydrolipoamide succinyltransferase): odhB (M9394_03290).
3) Enzyme N6-(dihydrolipoyl)lysine <=> Enzyme N6-(lipoyl)lysine. Enzyme N6-(dihydrolipoyl)lysine + NAD+ <=> Enzyme N6-(lipoyl)lysine + NADH + H+ (R07618, EC 1.8.1.4). Catalysed by dihydrolipoyl dehydrogenase: lpdA (M9394_02365).
4) Succinyl-CoA <=> Succinate. ATP + Succinate + CoA <=> ADP + Orthophosphate + Succinyl-CoA (R00405, EC 6.2.1.5). Catalysed by succinyl-CoA synthetase alpha subunit: sucD (M9394_03300); succinyl-CoA synthetase beta subunit: sucC (M9394_03295).
5) Succinate <=> Fumarate. Quinone + Succinate <=> Hydroquinone + Fumarate (R02164, EC 1.3.5.1). Catalysed by succinate dehydrogenase flavoprotein subunit: sdhA (M9394_03275); succinate dehydrogenase cytochrome b subunit: sdhC (M9394_03265); succinate dehydrogenase membrane anchor subunit: sdhD (M9394_03270).
6) Fumarate <=> (S)-Malate. (S)-Malate <=> Fumarate + H2O (R01082, EC 4.2.1.2). Catalysed by fumarate hydratase, class II: fumC (M9394_00190).
7) (S)-Malate => Oxaloacetate. (S)-Malate + Quinone <=> Oxaloacetate + Hydroquinone (R00361, EC 1.1.5.4). Catalysed by malate dehydrogenase (quinone): mqo (M9394_01025).

## Reaction sequence 2
1) Pyruvate + Thiamin diphosphate => 2-(alpha-Hydroxyethyl)thiamine diphosphate. Pyruvate + Thiamin diphosphate <=> 2-(alpha-Hydroxyethyl)thiamine diphosphate + CO2 (R00014, EC 1.2.4.1). Catalysed by pyruvate dehydrogenase E1 component: aceE (M9394_02375).
2) 2-(alpha-Hydroxyethyl)thiamine diphosphate + Enzyme N6-(lipoyl)lysine <=> [Dihydrolipoyllysine-residue acetyltransferase] S-acetyldihydrolipoyllysine + Thiamin diphosphate (R03270, EC 1.2.4.1). Catalysed by pyruvate dehydrogenase E1 component: aceE.
3) [Dihydrolipoyllysine-residue acetyltransferase] S-acetyldihydrolipoyllysine <=> Acetyl-CoA + Enzyme N6-(dihydrolipoyl)lysine. Acetyl-CoA + Enzyme N6-(dihydrolipoyl)lysine <=> CoA + [Dihydrolipoyllysine-residue acetyltransferase] S-acetyldihydrolipoyllysine (R02569, EC 2.3.1.12). Catalysed by pyruvate dehydrogenase E2 component (dihydrolipoyllysine-residue acetyltransferase): aceF (M9394_02370).
* Alternative to steps 1-3: Pyruvate => Acetyl-CoA. Pyruvate + CoA + NAD+ <=> Acetyl-CoA + CO2 + NADH + H+ (R00209, EC 1.2.1.104). Catalysed by pyruvate dehydrogenase E1 component: aceE; dihydrolipoyl dehydrogenase: lpdA; pyruvate dehydrogenase E2 component (dihydrolipoyllysine-residue acetyltransferase): aceF.
4) Enzyme N6-(dihydrolipoyl)lysine <=> Enzyme N6-(lipoyl)lysine. Reaction R07618 (lpdA), as in step 3 of reaction sequence 1.

Name of this pathway: Citrate cycle (TCA cycle) - Candidatus Blochmanniella camponoti
KEGG pathway bhb00020
Class: Metabolism > Carbohydrate metabolism

The citrate cycle (TCA cycle, Krebs cycle) is an important aerobic pathway for the final steps of the oxidation of carbohydrates and fatty acids. The cycle starts with acetyl-CoA, the activated form of acetate, derived from glycolysis and pyruvate oxidation for carbohydrates and from beta oxidation of fatty acids. The two-carbon acetyl group in acetyl-CoA is transferred to the four-carbon compound of oxaloacetate to form the six-carbon compound of citrate. In a series of reactions two carbons in citrate are oxidized to CO2 and the reaction pathway supplies NADH for use in the oxidative phosphorylation and other metabolic processes. The pathway also supplies important precursor metabolites including 2-oxoglutarate. At the end of the cycle the remaining four-carbon part is transformed back to oxaloacetate. According to the genome sequence data, many organisms seem to lack genes for the full cycle, but contain genes for specific segments.

## Modules complete in this genome
* Citrate cycle, second carbon oxidation, 2-oxoglutarate => oxaloacetate (M00011)
* Pyruvate oxidation, pyruvate => acetyl-CoA (M00307)
